Urate degradation in Pseudomonas meliae

Class: Purine metabolism. Proteins placed by automatic annotation (unreviewed entries).

Sub-pathway: (S)-allantoin from urate
Step 3 of 3: 2-oxo-4-hydroxy-4-carboxy-5-ureidoimidazoline decarboxylase (EC 4.1.1.97). Genes: ALO64_00117 (A0A0P9YNF6)
  5-hydroxy-2-oxo-4-ureido-2,5-dihydro-1H-imidazole-5-carboxylate + H(+) = (S)-allantoin + CO2 [RHEA:26301]
